Peptidoglycan recycling in Mannheimia granulomatis

Class: Cell wall biogenesis. Proteins placed by automatic annotation (unreviewed entries).

Member: anhydro-N-acetylmuramic acid kinase (EC 2.7.1.170). Genes: anmK (AK33_08420, A0A011P6N3)
  1,6-anhydro-N-acetyl-beta-muramate + ATP + H2O = N-acetyl-D-muramate 6-phosphate + ADP + H(+) [RHEA:24952]
Member: N-acetylmuramic acid 6-phosphate etherase (EC 4.2.1.126). Genes: murQ (AK33_08415, A0A011LY35)
  N-acetyl-D-muramate 6-phosphate + H2O = N-acetyl-D-glucosamine 6-phosphate + (R)-lactate [RHEA:26410]
Member: UDP-N-acetylmuramate L-alanyl-gamma-D-glutamyl-meso-2,6-diaminoheptanedioate ligase (EC 6.3.2.45). Genes: mpl (AK33_10640, A0A011P4G9)
  UDP-N-acetyl-alpha-D-muramate + L-alanyl-gamma-D-glutamyl-meso-2,6-diaminopimelate + ATP = UDP-N-acetyl-alpha-D-muramoyl-L-alanyl-gamma-D-glutamyl-meso-2,6-diaminopimelate + ADP + phosphate + H(+) [RHEA:29563]
Other members. Genes: nagZ (AK33_01065, A0A011NF65)
